Organism: Populus trichocarpa
Source: MapMan bin assignment (PLAZA 5.0)

Genes assigned to this bin (1):
- LOC7494800 (regulator of G-protein signaling 1)

MapMan bin: Multi-process regulation > G-protein-dependent signalling > G-protein signalling regulator (RGS1)
Identifier: 27.9.3
Parent bin: Multi-process regulation > G-protein-dependent signalling
